Organism: Magnolia biondii
Source: MapMan bin assignment (PLAZA 5.0)

Helicase activities (7):
MBI01_g09378_MAGBIO, MBI01_g27634_MAGBIO, MBI04_g06224_MAGBIO, MBI07_g30977_MAGBIO, MBI12_g43292_MAGBIO, MBI15_g36602_MAGBIO, MBI16_g05786_MAGBIO

Factor (1):
MBI08_g33649_MAGBIO

Intron-Lariat (ILS) complex (4):
MBI18_g27374_MAGBIO MBI19_g03272_MAGBIO MBI01_g12859_MAGBIO MBI02_g25679_MAGBIO

MapMan bin: RNA processing > pre-mRNA splicing > spliceosome assembly and disassembly
Identifier: 16.2.7
Parent bin: RNA processing > pre-mRNA splicing
Child terms with annotated genes: RNA processing > pre-mRNA splicing > spliceosome assembly and disassembly > RNA helicase activities (7); RNA processing > pre-mRNA splicing > spliceosome assembly and disassembly > assembly factor (GEMIN2) (1); RNA processing > pre-mRNA splicing > spliceosome assembly and disassembly > Intron-Lariat Spliceosome (ILS) complex (4)
